Terpenoid biosynthesis in Aspergillus mulundensis

Class: Secondary metabolite biosynthesis. Proteins placed by automatic annotation (unreviewed entries).

Other members. Genes: DSM5745_11083 (A0A3D8QCQ8)
